Reactions with no subsystem in Mordavella sp. Marseille-P3756 (metagenomic species pangenome msp_0524) (part 1 of 2)
Subsystem of Gut microbiome atlas model msp_0524, a genome-scale metabolic model of Mordavella sp. Marseille-P3756 (metagenomic species pangenome msp_0524). It holds 427 reactions.

reaction | equation | compartment | EC | gene rule | PMID
Raffinose:raffinose alpha-D-galactosyltransferase | 2 Melitose ⇌ Sucrose + 1F-alpha-D-Galactosylraffinose | cytosol | 2.4.1.166 | - | -
Triphosphate phosphohydrolase | Phosphate + PPi → H2O + Triphosphate | cytosol | 3.6.1.25, 3.6.1.1 | - | -
ATP:polyphosphate phosphotransferase | ADP + H+ + Triphosphate → ATP + PPi | cytosol | 2.7.4.1 | - | -
adenylate kinase (Inorganic triphosphate) | AMP + H+ + Triphosphate ⇌ ADP + PPi | cytosol | 2.7.4.3 | - | -
Adenosine 3',5'-bisphosphate 3'(2')-phosphohydrolase | H2O + Adenosine 3-5-bisphosphate → Phosphate + AMP + H+ | cytosol | 3.1.3.7 | - | -
2,3-Diaminopropionate ammonia-lyase | H2O + H+ + 2,3-Diaminopropionate → 2 NH3 + Pyruvate | cytosol | 4.3.1.15 | - | -
Cystathionine L-homocysteine-lyase (deaminating) | H2O + Cystathionine ⇌ NH3 + Pyruvate + Homocysteine | cytosol | 4.4.1.8 | - | -
2-Acetolactate pyruvate-lyase (carboxylating) | TPP + ALCTT ⇌ Pyruvate + 2-Hydroxyethyl-ThPP | cytosol | 2.2.1.6 | - | -
rxn05938 | CoA + Pyruvate + Oxidizedferredoxin → CO2 + Acetyl-CoA + H+ + Reducedferredoxin | cytosol | 1.2.7.1 | - | -
Acetyl-CoA:maltose O-acetyltransferase | Acetyl-CoA + Maltose → CoA + Acetyl-maltose | cytosol | 2.3.1.79 | - | -
Acetyl-CoA:kanamycin-B N6'-acetyltransferase | Acetyl-CoA + Bekanamycin → CoA + H+ + N6'-Acetylkanamycin-B | cytosol | 2.3.1.82 | - | -
Acyl-CoA:beta-D-galactoside 6-acetyltransferase | Acetyl-CoA + beta-D-Galactoside → CoA + 6-Acetyl-beta-D-galactoside | cytosol | 2.3.1.18 | - | -
acetyl-CoA:2-arylethylamine N-acetyltransferase | Acetyl-CoA + 2-Arylethylamine → CoA + N-Acetyl-2-arylethylamine | cytosol | 2.3.1.87 | - | -
Acetyl-CoA:carbon-dioxide ligase (ADP-forming) | Acetyl-CoA + Carboxybiotin-carboxyl-carrier protein → Malonyl-CoA + Holo-[carboxylase] | cytosol | 6.4.1.2 | - | -
Biomass_Bacteria | 54.613 H2O + 59.98 ATP + 0.001787 NAD + 4.5e-05 NADH + 0.000335 NADPH + 0.000112 NADP + 0.000168 CoA + 0.01128 NH3 + 0.000223 FAD + 0.000223 Pyridoxal phosphate + 0.000223 S-Adenosyl-L-methionine + 0.000279 Acetyl-CoA + 0.2557 L-Glutamate + 0.000223 Heme + 0.003008 Mn2+ + 0.5953 Glycine + 0.003008 Zn2+ + 0.4991 L-Alanine + 0.2091 GTP + 0.3334 L-Lysine + 0.2342 L-Aspartate + 0.000223 GSH + 0.00376 Sulfate + 0.2874 L-Arginine + 0.1298 CTP + 0.2557 L-Glutamine + 0.2097 L-Serine + 0.000223 TPP + 0.003008 Cu2+ + 0.1493 L-Methionine + 0.1401 UTP + 0.004512 Ca2+ + 0.05523 L-Tryptophan + 0.18 L-Phenylalanine + 0.134 L-Tyrosine + 3.1e-05 Malonyl-CoA + 9.8e-05 Succinyl-CoA + 0.08899 L-Cysteine + 0.000223 Tetrahydrofolate + 0.004512 Cl- + 0.4378 L-Leucine + 0.02481 dATP + 0.03327 Putrescine + 0.0921 L-Histidine + 0.000223 5-10-Methylenetetrahydrofolate + 0.2148 L-Proline + 0.2342 L-Asparagine + 0.003008 Co2+ + 0.4119 L-Valine + 0.2465 L-Threonine + 0.000223 10-Formyltetrahydrofolate + 0.000223 Chorismate + 0.000223 Riboflavin + 0.02561 dGTP + 0.007519 Mg + 0.006744 Spermidine + 0.2823 L-Isoleucine + 0.000223 5-Methyltetrahydrofolate + 0.02561 dCTP + 0.02481 TTP + 0.000223 Siroheme + 5.5e-05 Bactoprenyl diphosphate + 0.006767 Fe2+ + 0.006767 fe3 + 0.001345 two linked disacharide tripeptide murein units (uncrosslinked, middle of chain) + 0.000605 two disacharide linked murein units, tripeptide crosslinked tetrapeptide (A2pm->D-ala) (middle of chain) + 0.005381 two linked disacharide tetrapeptide murein units (uncrosslinked, middle of chain) + 0.005448 two disacharide linked murein units, tetrapeptide corsslinked tetrapeptide (A2pm->D-ala) (middle of chain) + 0.000673 three disacharide linked murein units (tetrapeptide crosslinked tetrapeptide (A2pm->D-ala) & tetrapeptide corsslinked tetrapeptide (A2pm->D-ala)) (middle of chain) → 59.81 ADP + 58.8062 Phosphate + 0.7498 PPi + 59.81 H+ + Biomass | cytosol | - | - | -
biotin-carboxyl-carrier-protein:carbon-dioxide ligase (ADP-forming) | ATP + H2CO3 + Holo-[carboxylase] ⇌ ADP + Phosphate + H+ + Carboxybiotin-carboxyl-carrier protein | cytosol | 6.3.4.14 | - | -
D-glucose O-acetyltransferase | Acetyl-CoA + D-Glucose → CoA + 6-Acetyl-D-glucose | cytosol | 2.3.1.79 | - | -
Spermidine acetyltransferase (N8) | Acetyl-CoA + Spermidine → CoA + H+ + N8-Acetylspermidine | cytosol | 2.3.1.57 | - | -
Spermidine acetyltransferase (spermine) | 2 Acetyl-CoA + Spermine → 2 CoA + 2 H+ + N1,N12-Diacetylspermine | cytosol | 2.3.1.57 | - | -
alpha-ketoglutarate:CoA ligase | Acetyl-CoA + 2-Oxoglutarate → CoA + H+ + trans-homoaconitate | cytosol | 4.1.3.- | - | -
Enoyl-CoA hydratase/aldolase | H2O + 4-Coumaroyl-CoA ⇌ Acetyl-CoA + p-Hydroxybenzaldehyde | cytosol | - | - | -
4-hydroxybenzoyl-CoA formation | H2O + NAD + CoA + 4-Coumaroyl-CoA ⇌ NADH + Acetyl-CoA + H+ + 4-hydroxybenoyl-CoA | cytosol | - | - | -
4-hydroxybenzoate formation | H2O + 4-hydroxybenoyl-CoA ⇌ CoA + H+ + 4-Hydroxybenzoate | cytosol | - | - | -
4-hydroxy-benzyl-alcohol dehydrogenase | NAD + 4-Hydroxy-benzylalcohol ⇌ NADH + H+ + p-Hydroxybenzaldehyde | cytosol | - | - | -
L-Glutamate:ferredoxin oxidoreductase (transaminating) | 2 L-Glutamate + Oxidizedferredoxin ⇌ 2-Oxoglutarate + L-Glutamine + 2 H+ + Reducedferredoxin | cytosol | 1.4.7.1 | - | -
4-Hydroxy-L-glutamate:2-oxoglutarate aminotransferase | 2-Oxoglutarate + 4-Hydroxy-L-glutamate ⇌ L-Glutamate + 4-Hydroxy-2-oxoglutarate | cytosol | 2.6.1.23, 2.6.1.1 | - | -
10-Formyltetrahydrofolate:L-glutamate ligase (ADP-forming) | ATP + L-Glutamate + 10-Formyltetrahydrofolate → ADP + Phosphate + H+ + 10-Formyl-THF-L-glutamate | cytosol | 6.3.2.12, 6.3.2.17 | - | -
10-Formyltetrahydrofolyl L-glutamate:L-glutamate gamma-ligase | ATP + L-Glutamate + 10-Formyl-THF-L-glutamate → ADP + Phosphate + H+ + 10-Formyl-THF-polyglutamate | cytosol | 6.3.2.17 | - | -
glutamate synthase (F420) | 2-Oxoglutarate + L-Glutamine + coenzyme ferredoxin 420-2 (reduced) ⇌ 2 L-Glutamate + coenzyme ferredoxin 420-2 (oxidized) | cytosol | - | - | -
isopentenyl diphosphate isomerase (type3) | NADPH + H+ + Isopentenyldiphosphate + coenzyme ferredoxin 420-2 (oxidized) ⇌ NADP + DMAPP + coenzyme ferredoxin 420-2 (reduced) | cytosol | - | - | -
Oxalosuccinate:NADP+ oxidoreductase (decarboxylating) | NADPH + CO2 + 2-Oxoglutarate → NADP + 2 H+ + Oxalosuccinate | cytosol | 1.1.1.42 | - | -
rxn11732 | NADH + 2-Oxoglutarate + H+ → NAD + 2-Hydroxyglutarate | cytosol | 1.1.1.95 | - | -
Ferredoxin:NADP+ oxidoreductase | NADP + H+ + Reducedferredoxin ⇌ NADPH + Oxidizedferredoxin | cytosol | 1.18.1.2 | - | -
Reduced ferredoxin:H+ oxidoreductase | 2 Oxidizedferredoxin + H2 → 2 H+ + 2 Reducedferredoxin | cytosol | 1.12.7.2 | - | -
2-oxobutanoate:ferredoxin 2-oxidoreductase (CoA-propionylating) | CoA + 2-Oxobutyrate + Oxidizedferredoxin ⇌ CO2 + H+ + Propionyl-CoA + Reducedferredoxin | cytosol | 1.2.7.1, 1.2.7.2 | - | -
3-(indol-3-yl)pyruvate:ferredoxin oxidoreductase | CO2 + H+ + S-2-(Indol-3-yl)acetyl-CoA + Reducedferredoxin → CoA + Indolepyruvate + Oxidizedferredoxin | cytosol | 1.2.7.8 | - | -
Phosphoenolpyruvate:protein-L-histidine N-pros-phosphotransferase | Pyruvate + H+ + Protein N-pros-phosphohistidine → Phosphoenolpyruvate + Protein histidine | cytosol | 2.7.3.9 | - | -
CTP:pyruvate O2-phosphotransferase | Phosphoenolpyruvate + CDP → Pyruvate + CTP | cytosol | 2.7.1.40 | - | -
PDH2 | CoA + Pyruvate + FMN + H+ → CO2 + Acetyl-CoA + FMNH2 | cytosol | 1.2.7.1 | - | -
TMDSf | 5-10-Methylenetetrahydrofolate + dUMP + FMNH2 ⇌ FMN + Tetrahydrofolate + dTMP | cytosol | 2.1.1.45 | - | -
5,6,7,8-Tetrahydrofolate:NAD+ oxidoreductase | NAD + Tetrahydrofolate → NADH + 3 H+ + Folate | cytosol | 1.5.1.3 | - | -
5,6,7,8-Tetrahydrofolate:NADP+ oxidoreductase | NADP + Tetrahydrofolate → NADPH + 3 H+ + Folate | cytosol | 1.5.1.3 | - | -
glycine-cleavage system (lipoamide) irreversible, mitochondrial | Tetrahydrofolate + S-aminomethyldihydrolipoamide ⇌ NH3 + 5-10-Methylenetetrahydrofolate + Dihydrolipoamide | cytosol | 2.1.2.10 | - | -
5-Methyltetrahyfrofolate:(acceptor) oxidoreductase | 5-10-Methylenetetrahydrofolate + FADH2 ⇌ FAD + 5-Methyltetrahydrofolate | cytosol | 1.5.1.20, 1.7.99.5 | - | -
Dihydrolipoamide:NAD+ oxidoreductase | NAD + Dihydrolipoamide ⇌ NADH + H+ + Lipoamide | cytosol | 1.8.1.4 | - | -
glycine-cleavage complex (lipoamide), mitochondrial | Glycine + H+ + Lipoamide ⇌ CO2 + S-aminomethyldihydrolipoamide | cytosol | 1.4.4.2 | - | -
Hypothetical enzyme | H2O + Pyruvate + Glyceraldehyde3-phosphate → Phosphate + CO2 + 1-Deoxy-D-xylulose | cytosol | - | - | -
thiazole synthesis from xylulose | L-Tyrosine + L-Cysteine + 1-Deoxy-D-xylulose → H2O + CO2 + NH3 + Pyruvate + 2 H+ + 4-Methyl-5--2-hydroxyethyl-thiazole + 4-Hydroxy-benzylalcohol | cytosol | - | - | -
rxn90004 | Pyruvate + dCTP ⇌ Phosphoenolpyruvate + dCDP | cytosol | 2.7.1.40 | - | -
UTP:pyruvate O2-phosphotransferase | UDP + Phosphoenolpyruvate → Pyruvate + UTP | cytosol | 2.7.1.40 | - | -
rxn90005 | Pyruvate + TTP ⇌ Phosphoenolpyruvate + dTDP | cytosol | 2.7.1.40 | - | -
ITP:pyruvate O2-phosphotransferase | Phosphoenolpyruvate + IDP → Pyruvate + ITP | cytosol | 2.7.1.40 | - | -
ITP:D-fructose-6-phosphate 1-phosphotransferase | ITP + D-fructose-6-phosphate → IDP + D-fructose-1,6-bisphosphate | cytosol | 2.7.1.11 | - | -
adentylate kinase (ITP) | AMP + ITP ⇌ ADP + IDP | cytosol | 2.7.4.3 | - | -
ITP:Sedoheptulose 7-phosphate 1-phosphotransferase | ITP + Sedoheptulose7-phosphate → IDP + Sedoheptulose 1,7-bisphosphate | cytosol | 2.7.1.11 | - | -
UTP:D-fructose-6-phosphate 1-phosphotransferase | UTP + D-fructose-6-phosphate → UDP + D-fructose-1,6-bisphosphate | cytosol | 2.7.1.11 | - | -
UTP:Sedoheptulose 7-phosphate 1-phosphotransferase | UTP + Sedoheptulose7-phosphate → UDP + Sedoheptulose 1,7-bisphosphate | cytosol | 2.7.1.11 | - | -
ribonucleoside-triphosphate reductase (UTP) (flavodoxin) | UTP + flavodoxin (reduced) ⇌ H2O + dUTP + flavodoxin (oxidized) | cytosol | - | - | -
flavodoxin reductase (NADPH) | NADPH + H+ + flavodoxin (oxidized) ⇌ NADP + flavodoxin (reduced) | cytosol | 1.18.1.2 | - | -
ribonucleoside-triphosphate reductase (ATP) (flavodoxin) | ATP + flavodoxin (reduced) ⇌ H2O + dATP + flavodoxin (oxidized) | cytosol | - | - | -
rxn90003 | H+ + dATP + 3-Phosphoglycerate ⇌ dADP + 1,3-Bisphospho-D-glycerate | cytosol | 2.7.2.3 | - | -
3-Phospho-D-glyceroyl phosphate phosphohydrolase | H2O + 1,3-Bisphospho-D-glycerate → Phosphate + 2 H+ + 3-Phosphoglycerate | cytosol | 3.6.1.7 | - | -
rxn90002 | H+ + 3-Phosphoglycerate + dGTP ⇌ 1,3-Bisphospho-D-glycerate + dGDP | cytosol | 2.7.2.3 | - | -
ribonucleoside-triphosphate reductase (CTP) (flavodoxin) | CTP + flavodoxin (reduced) ⇌ H2O + dCTP + flavodoxin (oxidized) | cytosol | - | - | -
UDP-N-acetylglucosamine diphosphorylase | UTP + N-Acetyl-D-glucosamine1-phosphate ⇌ PPi + UDP-N-acetyl-D-galactosamine | cytosol | 2.7.7.23 | - | -
CTP:D-fructose-6-phosphate 1-phosphotransferase | CTP + D-fructose-6-phosphate → CDP + D-fructose-1,6-bisphosphate | cytosol | 2.7.1.11 | - | -
CTP:Sedoheptulose 7-phosphate 1-phosphotransferase | CTP + Sedoheptulose7-phosphate → CDP + Sedoheptulose 1,7-bisphosphate | cytosol | 2.7.1.11 | - | -
CDP-diacylglycerol synthetase (n-C12:0) | CTP + 1,2-didodecanoyl-sn-glycerol 3-phosphate ⇌ PPi + CDP-1,2-didodecanoylglycerol | cytosol | 2.7.7.41 | - | -
Phosphatidylglycerol synthase (n-C12:0) | Glycerol-3-phosphate + CDP-1,2-didodecanoylglycerol ⇌ CMP + Phosphatidylglycerophosphate didodecanoyl | cytosol | 2.7.8.5 | - | -
Phosphatidylserine syntase (n-C12:0) | L-Serine + CDP-1,2-didodecanoylglycerol → CMP + H+ + phosphatidylserine didodecanoyl | cytosol | 2.7.8.8 | - | -
CDP-diacylglycerol synthetase (n-C14:0) | CTP + 1,2-ditetradecanoyl-sn-glycerol 3-phosphate ⇌ PPi + CDP-1,2-ditetradecanoylglycerol | cytosol | 2.7.7.41 | - | -
Phosphatidylglycerol synthase (n-C14:0) | Glycerol-3-phosphate + CDP-1,2-ditetradecanoylglycerol ⇌ CMP + Phosphatidylglycerophosphate ditetradecanoyl | cytosol | 2.7.8.5 | - | -
Phosphatidylserine syntase (n-C14:0) | L-Serine + CDP-1,2-ditetradecanoylglycerol → CMP + H+ + phosphatidylserine ditetradecanoyl | cytosol | 2.7.8.8 | - | -
CDP-diacylglycerol synthetase (n-C14:1) | CTP + 1,2-ditetradec-7-enoyl-sn-glycerol 3-phosphate ⇌ PPi + CDP-1,2-ditetradec-7-enoylglycerol | cytosol | 2.7.7.41 | - | -
Phosphatidylglycerol synthase (n-C14:1) | Glycerol-3-phosphate + CDP-1,2-ditetradec-7-enoylglycerol ⇌ CMP + Phosphatidylglycerophosphate ditetradec-7-enoyl | cytosol | 2.7.8.5 | - | -
Phosphatidylserine syntase (n-C14:1) | L-Serine + CDP-1,2-ditetradec-7-enoylglycerol → CMP + H+ + phosphatidylserine ditetradec-7-enoyl | cytosol | 2.7.8.8 | - | -
CDP-diacylglycerol synthetase (n-C16:0) | CTP + 1,2-dihexadecanoyl-sn-glycerol 3-phosphate ⇌ PPi + CDP-1,2-dihexadecanoylglycerol | cytosol | 2.7.7.41 | - | -
Phosphatidylglycerol synthase (n-C16:0) | Glycerol-3-phosphate + CDP-1,2-dihexadecanoylglycerol → CMP + Phosphatidylglycerophosphate dihexadecanoyl | cytosol | 2.7.8.5 | - | -
Phosphatidylserine syntase (n-C16:0) | L-Serine + CDP-1,2-dihexadecanoylglycerol → CMP + H+ + phosphatidylserine dihexadecanoyl | cytosol | 2.7.8.8 | - | -
CDP-diacylglycerol synthetase (n-C16:1) | CTP + 1,2-dihexadec-9-enoyl-sn-glycerol 3-phosphate ⇌ PPi + CDP-1,2-dihexadec-9-enoylglycerol | cytosol | 2.7.7.41 | - | -
Phosphatidylglycerol synthase (n-C16:1) | Glycerol-3-phosphate + CDP-1,2-dihexadec-9-enoylglycerol ⇌ CMP + Phosphatidylglycerophosphate dihexadec-9-enoyl | cytosol | 2.7.8.5 | - | -
Phosphatidylserine syntase (n-C16:1) | L-Serine + CDP-1,2-dihexadec-9-enoylglycerol → CMP + H+ + phosphatidylserine dihexadec-9-enoyl | cytosol | 2.7.8.8 | - | -
CDP-diacylglycerol synthetase (n-C18:0) | CTP + 1,2-dioctadecanoyl-sn-glycerol 3-phosphate ⇌ PPi + CDP-1,2-dioctadecanoylglycerol | cytosol | 2.7.7.41 | - | -
Phosphatidylglycerol synthase (n-C18:0) | Glycerol-3-phosphate + CDP-1,2-dioctadecanoylglycerol ⇌ CMP + Phosphatidylglycerophosphate dioctadecanoyl | cytosol | 2.7.8.5 | - | -
Phosphatidylserine syntase (n-C18:0) | L-Serine + CDP-1,2-dioctadecanoylglycerol → CMP + H+ + phosphatidylserine dioctadecanoyl | cytosol | 2.7.8.8 | - | -
CDP-diacylglycerol synthetase (n-C18:1) | CTP + 1,2-dioctadec-11-enoyl-sn-glycerol 3-phosphate ⇌ PPi + CDP-1,2-dioctadec-11-enoylglycerol | cytosol | 2.7.7.41 | - | -
Phosphatidylglycerol synthase (n-C18:1) | Glycerol-3-phosphate + CDP-1,2-dioctadec-11-enoylglycerol ⇌ CMP + Phosphatidylglycerophosphate dioctadec-11-enoyl | cytosol | 2.7.8.5 | - | -
Phosphatidylserine syntase (n-C18:1) | L-Serine + CDP-1,2-dioctadec-11-enoylglycerol → CMP + H+ + phosphatidylserine dioctadec-11-enoyl | cytosol | 2.7.8.8 | - | -
phosphopantothenate-cysteine ligase | CTP + L-Cysteine + 4-phosphopantothenate → Phosphate + H+ + CDP + (R)-4'-Phosphopantothenoyl-L-cysteine | cytosol | 6.3.2.5 | - | -
isoheptadecanoyl-phosphatidate cytidylyltransferase | CTP + 1,2-diisoheptadecanoyl-sn-glycerol 3-phosphate ⇌ PPi + CDP-1,2-diisoheptadecanoylglycerol | cytosol | 2.7.7.41 | - | -
isoheptadecanoyl-CDPdiacylglycerol-serine O-phosphatidyltransferase | L-Serine + CDP-1,2-diisoheptadecanoylglycerol → CMP + H+ + Diisoheptadecanoylphosphatidylserine | cytosol | 2.7.8.8 | - | -
isoheptadecanoyl-CDPdiacylglycerol:sn-glycerol-3-phosphate 3-phosphatidyltransferase | Glycerol-3-phosphate + CDP-1,2-diisoheptadecanoylglycerol → CMP + Diisoheptadecanoylphosphatidylglycerophosphate | cytosol | 2.7.8.5 | - | -
anteisoheptadecanoyl-phosphatidate cytidylyltransferase | CTP + 1,2-dianteisoheptadecanoyl-sn-glycerol 3-phosphate ⇌ PPi + CDP-1,2-dianteisoheptadecanoylglycerol | cytosol | 2.7.7.41 | - | -
anteisoheptadecanoyl-CDPdiacylglycerol-serine O-phosphatidyltransferase | L-Serine + CDP-1,2-dianteisoheptadecanoylglycerol → CMP + H+ + Dianteisoheptadecanoylphosphatidylserine | cytosol | 2.7.8.8 | - | -
anteisoheptadecanoyl-CDPdiacylglycerol:sn-glycerol-3-phosphate 3-phosphatidyltransferase | Glycerol-3-phosphate + CDP-1,2-dianteisoheptadecanoylglycerol → CMP + Dianteisoheptadecanoylphosphatidylglycerophosphate | cytosol | 2.7.8.5 | - | -
isotetradecanoyl-phosphatidate cytidylyltransferase | CTP + 1,2-diisotetradecanoyl-sn-glycerol 3-phosphate ⇌ PPi + CDP-1,2-diisotetradecanoylglycerol | cytosol | 2.7.7.41 | - | -
isotetradecanoyl-CDPdiacylglycerol-serine O-phosphatidyltransferase | L-Serine + CDP-1,2-diisotetradecanoylglycerol → CMP + H+ + Diisotetradecanoylphosphatidylserine | cytosol | 2.7.8.8 | - | -
isotetradecanoyl-CDPdiacylglycerol:sn-glycerol-3-phosphate 3-phosphatidyltransferase | Glycerol-3-phosphate + CDP-1,2-diisotetradecanoylglycerol → CMP + Diisotetradecanoylphosphatidylglycerophosphate | cytosol | 2.7.8.5 | - | -
isopentadecanoyl-phosphatidate cytidylyltransferase | CTP + 1,2-diisopentadecanoyl-sn-glycerol 3-phosphate ⇌ PPi + CDP-1,2-diisopentadecanoylglycerol | cytosol | 2.7.7.41 | - | -
isopentadecanoyl-CDPdiacylglycerol-serine O-phosphatidyltransferase | L-Serine + CDP-1,2-diisopentadecanoylglycerol → CMP + H+ + Diisopentadecanoylphosphatidylserine | cytosol | 2.7.8.8 | - | -
isopentadecanoyl-CDPdiacylglycerol:sn-glycerol-3-phosphate 3-phosphatidyltransferase | Glycerol-3-phosphate + CDP-1,2-diisopentadecanoylglycerol → CMP + Diisopentadecanoylphosphatidylglycerophosphate | cytosol | 2.7.8.5 | - | -
anteisopentadecanoyl-phosphatidate cytidylyltransferase | CTP + 1,2-dianteisopentadecanoyl-sn-glycerol 3-phosphate ⇌ PPi + CDP-1,2-dianteisopentadecanoylglycerol | cytosol | 2.7.7.41 | - | -
anteisopentadecanoyl-CDPdiacylglycerol-serine O-phosphatidyltransferase | L-Serine + CDP-1,2-dianteisopentadecanoylglycerol → CMP + H+ + Dianteisopentadecanoylphosphatidylserine | cytosol | 2.7.8.8 | - | -
anteisopentadecanoyl-CDPdiacylglycerol:sn-glycerol-3-phosphate 3-phosphatidyltransferase | Glycerol-3-phosphate + CDP-1,2-dianteisopentadecanoylglycerol → CMP + Dianteisopentadecanoylphosphatidylglycerophosphate | cytosol | 2.7.8.5 | - | -
isohexadecanoyl-phosphatidate cytidylyltransferase | CTP + 1,2-diisohexadecanoyl-sn-glycerol 3-phosphate ⇌ PPi + CDP-1,2-diisohexadecanoylglycerol | cytosol | 2.7.7.41 | - | -
isohexadecanoyl-CDPdiacylglycerol-serine O-phosphatidyltransferase | L-Serine + CDP-1,2-diisohexadecanoylglycerol → CMP + H+ + Diisohexadecanoylphosphatidylserine | cytosol | 2.7.8.8 | - | -
isohexadecanoyl-CDPdiacylglycerol:sn-glycerol-3-phosphate 3-phosphatidyltransferase | Glycerol-3-phosphate + CDP-1,2-diisohexadecanoylglycerol → CMP + Diisohexadecanoylphosphatidylglycerophosphate | cytosol | 2.7.8.5 | - | -
(S)-2-Aceto-2-hydroxybutanoate pyruvate-lyase (carboxylating) | 2-Oxobutyrate + 2-Hydroxyethyl-ThPP → TPP + 2-Aceto-2-hydroxybutanoate | cytosol | 2.2.1.6 | - | -
D-xylulose-5-phosphate:thiamin diphosphate | TPP + D-Xylulose5-phosphate ⇌ Glyceraldehyde3-phosphate + 2-(1,2-Dihydroxyethyl)-TPP | cytosol | 2.2.1.1, 2.2.1.3 | - | -
D-Sedoheptulose-7-phosphate:thiamin diphosphate | TPP + Sedoheptulose7-phosphate ⇌ ribose-5-phosphate + 2-(1,2-Dihydroxyethyl)-TPP | cytosol | 2.2.1.1 | - | -
thiamin diphosphatase, extracellular | 2 H2O + TPP → 2 Phosphate + 2 H+ + Thiamin | cytosol | 3.1.3.2 | - | -
Acetyl-CoA:glycine C-acetyltransferase | CoA + 2-Amino-acetoacetate → Acetyl-CoA + Glycine | cytosol | 2.3.1.29 | - | -
Succinyl-CoA:glycine C-succinyl-transferase(decarboxylating) | Glycine + Succinyl-CoA ⇌ CoA + 2-Amino-3-oxoadipate | cytosol | 2.3.1.37 | - | -
Succinyl-CoA:glycine C-succinyl-transferase(decarboxylating) | H+ + 2-Amino-3-oxoadipate → CO2 + 5-Aminolevulinate | cytosol | 2.3.1.37 | - | -
acetyl-phosphate ammonia:thioredoxin disulfide | Phosphate + Glycine + 2 H+ + trdrd → H2O + NH3 + Acetylphosphate + trdox | cytosol | 1.21.4.2 | - | -
acetyl-phosphate methylamine:thioredoxin disulfide | H2O + Methanamine + Acetylphosphate + trdox ⇌ Phosphate + 2 H+ + Sarcosine + trdrd | cytosol | 1.21.4.3 | - | -
cysteine synthase (Thiosulfate) | H2S2O3 + O-Acetyl-L-serine + trdrd → Acetate + Sulfite + L-Cysteine + trdox | cytosol | 4.2.99.8, 2.5.1.47, 2.5.1.49 | - | -
O-Acetylhomoserine succinate-lyase (adding cysteine) | Selenocysteine + O-Acetylhomoserine ⇌ Acetate + H+ + Selenocystathionine | cytosol | 2.5.1.48 | - | -
Selenocystathionine Lysteine-lyase (deaminating) | H2O + Selenocystathionine ⇌ NH3 + 2-Oxobutyrate + Selenocysteine | cytosol | 4.4.1.1 | - | -
O-Succinyl-L-homoserine succinate-lyase (adding cysteine) | Succinate + Cystathionine ⇌ L-Cysteine + O-Succinyl-L-homoserine | cytosol | 2.5.1.48, 4.2.99.9 | - | -
2'-Deoxyribonucleoside triphosphate:oxydized-thioredoxin | Ribonucleoside triphosphate + trdrd → H2O + 2'-Deoxyribonucleoside triphosphate + trdox | cytosol | 1.17.4.2 | - | -
acetyl-phosphate trimethylamine:thioredoxin disulfide | Phosphate + 2 H+ + BET + trdrd → H2O + Acetylphosphate + (CH3)3N + trdox | cytosol | 1.21.4.4 | - | -
ATP:D-fructose 6-phosphotransferase | ATP + D-Fructose → ADP + D-fructose-6-phosphate | cytosol | 2.7.1.1, 2.7.1.4 | - | -
Pyrophosphate:D-fructose-6-phosphate 1-phosphotransferase | PPi + D-fructose-6-phosphate → Phosphate + H+ + D-fructose-1,6-bisphosphate | cytosol | 2.7.1.90 | - | -
D-Glucose-6-phosphate ketol-isomerase | D-glucose-6-phosphate ⇌ D-fructose-6-phosphate | cytosol | 5.3.1.9 | - | -
D-Mannose-6-phosphate ketol-isomerase | D-mannose-6-phosphate ⇌ D-fructose-6-phosphate | cytosol | 5.3.1.8 | - | -
trans-1,2-dihydrobenzene-1,2-diol:NADP+ oxidoreductase | NADP + trans-1,2-Dihydrobenzene-1,2-diol → NADPH + H+ + Catechol | cytosol | 1.3.1.20 | - | -
Glycerone phosphate phosphohydrolase (alkaline optimum) | H2O + Glycerone-phosphate → Phosphate + H+ + Glycerone | cytosol | 3.1.3.1 | - | -
Dethiobiotin:sulfur sulfurtransferase | 2 S + Dethiobiotin → BIOT + H2S | cytosol | 2.8.1.6 | - | -
Biotin:apo-[acetyl-CoA:carbondioxide ligase (ADP-forming)] ligase | ATP + H+ + BIOT + Apo-[acetyl-CoA carboxylase] → PPi + AMP + Holo-[acetyl-CoA carboxylase] | cytosol | 6.3.4.15 | - | -
2-Methylpropanoyl-CoA CoA-carbonylmutase | Isobutyryl-CoA ⇌ Butyryl-CoA | cytosol | 5.4.99.13 | - | -
S-(5-deoxy-D-ribos-5-yl)-L-homocysteine homocysteine-lyase | H2O + S-Ribosylhomocysteine → D-Ribose + Homocysteine | cytosol | 4.4.1.21 | - | -
N-D-ribosylpurine ribohydrolase | H2O + Nebularine ⇌ D-Ribose + Purine | cytosol | 3.2.2.1 | - | -
Purine nucleoside:orthophosphate ribosyltransferase | Phosphate + H+ + Nebularine ⇌ Purine + Ribose 1-phosphate | cytosol | 2.4.2.1 | - | -
citrate hydro-lyase | Citrate ⇌ Isocitrate | cytosol | 4.2.1.3 | - | -
Lactose 6-phosphate galactohydrolase | H2O + Lactose-6-phosphate → Phosphate + H+ + LACT | cytosol | 3.2.1.23 | - | -
Lactose galactohydrolase | H2O + LACT → D-Glucose + Galactose | cytosol | 3.2.1.108, 3.2.1.23 | - | -
Amylomaltase (maltohexaose) | Maltose + Maltohexaose ⇌ D-Glucose + Maltoheptaose | cytosol | 2.4.1.25 | - | -
Glucokinase | ATP + D-Glucose → ADP + beta-D-Glucose 6-phosphate | cytosol | 2.7.1.2 | - | -
beta-glucosidase (methyl-alpha-D-glucoside) | H2O + alpha-Methyl-D-glucoside ⇌ D-Glucose + Methanol | cytosol | 3.2.1.21 | - | -
beta-glucosidase | H2O + beta-Methylglucoside ⇌ D-Glucose + Methanol | cytosol | 3.2.1.21 | - | -
Protein-L-glutamate-O4-methyl-ester acylhydrolase | H2O + Protein glutamate methyl ester ⇌ H+ + Methanol + Protein glutamate | cytosol | 3.1.1.61 | - | -
S-Adenosyl-L-methionine:protein-L-glutamate O-methyltransferase | S-Adenosyl-L-methionine + Protein glutamate → S-Adenosyl-homocysteine + Protein glutamate methyl ester | cytosol | 2.1.1.80 | - | -
S-Adenosyl-L-methionine:uroporphyrin-III C-methyltransferase | 2 S-Adenosyl-L-methionine + 2 H+ + Uroporphyrin III ⇌ 2 S-Adenosyl-homocysteine + Sirohydrochlorin | cytosol | 2.1.1.107 | - | -
S-adenosyl-L-methionine:cobalt-factor-II C20-methyltransferase | S-Adenosyl-L-methionine + Cobalt-precorrin 2 ⇌ S-Adenosyl-homocysteine + H+ + Cobalt-precorrin 3 | cytosol | 2.1.1.151 | - | -
uroporphyrinogen methyltransferase | 2 S-Adenosyl-L-methionine + UroporphyrinogenIII ⇌ 2 S-Adenosyl-homocysteine + 4 H+ + Sirohydrochlorin | cytosol | 2.1.1.107 | - | -
sirohydrochlorin ferrochelatase | Fe2+ + Sirohydrochlorin ⇌ 2 H+ + Siroheme | cytosol | - | - | -
aldose-1-epimerase | beta D-Galactose ⇌ Galactose | cytosol | 5.1.3.3 | - | -
Isomaltose 6-alpha-D-glucanohydrolase | H2O + Brachiose → 2 D-Glucose | cytosol | 3.2.1.10 | - | -
3-Hydroxy-2-methylpropanoate:NAD+ oxidoreductase | NADH + H+ + 3-Oxo-2-methylpropanoate → NAD + 3-Hydroxyisobutyrate | cytosol | 1.1.1.31, 1.1.1.35 | - | -
Pyrimidine-5'-nucleotide phosphoribo(deoxyribo)hydrolase | H2O + Pyrimidine 5'-nucleotide → 3 H+ + ribose-5-phosphate + Pyrimidine | cytosol | 3.2.2.10 | - | -
ATP:streptomycin 3''-adenylyltransferase | ATP + Streptomycin → PPi + 3''-Adenylylstreptomycin | cytosol | 2.7.7.47 | - | -
2-Acyl-sn-glycero-3-phosphocholine acylhydrolase | H2O + 3-Lysolecithin → Carboxylic acid + H+ + Glycerophosphocholine | cytosol | 3.1.1.5 | - | -
2-Propyn-1-al:NAD+ oxidoreductase | H2O + NAD + 2-Propyn-1-al → NADH + 2 H+ + Propynoate | cytosol | 1.2.1.3 | - | -
dTDPglucose 4-epimerase | dTDPglucose ⇌ dTDP-galactose | cytosol | 5.1.3.2 | - | -
2-Acetolactate methylmutase | 2-Oxo-3-hydroxyisovalerate → ALCTT | cytosol | 5.4.99.3, 1.1.1.86 | - | -
(2R,3S)-2,3-dimethylmalate hydro-lyase (dimethylmaleate-forming) | (2R,3S)-2,3-Dimethylmalate ⇌ H2O + Dimethylmaleic acid | cytosol | 4.2.1.85 | - | -
2,5-Dihydroxypyridine:oxygen 5,6-oxidoreductase | H2O + O2 + 2,5-Dihydroxypyridine → Formate + 2 H+ + Maleamate | cytosol | 1.13.11.9 | - | -
Formyl-L-methionyl peptide amidohydrolase | H2O + Formyl-L-methionyl peptide ⇌ Formate + H+ + Methionyl peptide | cytosol | 3.5.1.88 | - | -
Galactosylglycerol galactohydrolase | H2O + Galactosylglycerol → Glycerol + Galactose | cytosol | 3.2.1.23 | - | -
Digalactosylceramide galactohydrolase | H2O + Digalactosylceramide → Galactose + Cerebroside | cytosol | 3.2.1.22 | - | -
N-Acetylmuramoyl-Ala amidohydrolase | H2O + N-Acetylmuramoyl-Ala ⇌ L-Alanine + N-Acetyl-D-muramoate | cytosol | 3.5.1.28 | - | -
N-Acetylmuramoyl-Ala amidohydrolase | H2O + N-Acetylmuramoyl-Ala ⇌ L-Alanine + N-Acetylmuramate | cytosol | 3.5.1.28 | - | -
Trihexosylceramide N-acetylhexosaminohydrolase | H2O + Globoside → N-Acetyl-D-chondrosamine + Trihexosylceramide | cytosol | 3.2.1.52 | - | -
3-Phospho-D-erythronate hydro-lyase | 3-Phospho-D-erythronate ⇌ H2O + Phosphoenol-4-deoxy-3-tetrulosonate | cytosol | 4.2.1.11 | - | -
1-(1-Alkenyl)-sn-glycero-3-phosphocholine acylhydrolase | H2O + 1-Alkenylglycerophosphocholine → H+ + Glycerophosphocholine + Alkenate | cytosol | 3.1.1.5 | - | -
ATP:L-methione S-adenosyltransferase | H2O + ATP + Selenomethionine ⇌ Phosphate + PPi + Se-Adenosylselenomethionine | cytosol | 2.5.1.6 | - | -
rxn03282 | NAD + 5beta-Cholestane-3alpha,7alpha,26-triol ⇌ NADH + H+ + 3alpha,7alpha-Dihydroxy-5beta-cholestan-26-al | cytosol | 1.1.1.1 | - | -
3alpha,7alpha-Dihydroxy-5beta-cholestan-26-al:NAD+ oxidoreductase | H2O + NAD + 3alpha,7alpha-Dihydroxy-5beta-cholestan-26-al → NADH + 2 H+ + 3alpha,7alpha-Dihydroxy-5beta-cholestanate | cytosol | 1.2.1.3 | - | -
Se-Adenosylselenohomocysteine hydrolase | H2O + Se-Adenosylselenohomocysteine ⇌ Adenosine + Selenohomocysteine | cytosol | 3.3.1.1 | - | -
Undecaprenyl-diphospho-N-acetylmuramoyl-(N-acetylglucosamine)- | ATP + NH3 + Undecaprenyl-diphospho-N-acetylmuramoyl--N-acetylglucosamine-L-ala-D-glu-meso-2-6-diaminopimeloyl-D-ala-D-ala → ADP + Phosphate + H+ + Undecaprenyl-diphospho-N-acetylmuramoyl-(N-acetylglucosamine)-L-alanyl-D-glutaminyl-meso-2,6-diaminopimeloyl-D-alanyl-D-alanine | cytosol | 6.3.1.2 | - | -
Gal-beta1->3GalNAc-beta1->4Gal-beta1->4Glc-beta1->1'Cer | H2O + GA1 → Galactose + GA2 | cytosol | 3.2.1.23 | - | -
beta-D-Galactosyl-1,4-beta-D-glucosylceramide | H2O + GA2 → N-Acetyl-D-chondrosamine + LacCer | cytosol | 3.2.1.52 | - | -
Acylneuraminyl hydrolase | H2O + GQ1 → Neu5Ac + GT1b | cytosol | 3.2.1.18 | - | -
rxn03467 | H2O + GT1b → Neu5Ac + GD1b | cytosol | 3.2.1.18 | - | -
rxn03548 | trans-3-Chloro-2-propene-1-ol → 2 H+ + 3-Chloroallyl aldehyde | cytosol | 1.1.1.1 | - | -
ADPglucose:sn-glycerol-3-phosphate 2-beta-D-glucosyltransferase | H2O + 3-Chloroallyl aldehyde → 3 H+ + cis-3-Chloroacrylic acid | cytosol | 1.2.1.3 | - | -
rxn03549 | cis-3-Chloro-2-propene-1-ol → 2 H+ + 3-Chloroallyl aldehyde | cytosol | 1.1.1.1 | - | -
beta-D-Galactopyranosyl-(13)-N-acetyl-D-hexosamine:phosphate | Phosphate + H+ + Lacto-N-biose ⇌ N-Acetyl-D-glucosamine + D-Galactose 1-phosphate | cytosol | 2.4.1.211 | - | -
D-galactose 1-phosphatase | H2O + D-Galactose 1-phosphate → Phosphate + H+ + Galactose | cytosol | 3.1.3.10 | - | -
trans-hexaprenyltranstransferase | Isopentenyldiphosphate + all-trans-Hexaprenyl diphosphate → PPi + all-trans-Heptaprenyl diphosphate | cytosol | 2.5.1.30 | - | -
L-iditol:NAD+ 2-oxidoreductase | NADH + H+ + L-Sorbose → NAD + L-Iditol | cytosol | 1.1.1.14 | - | -
di-trans,poly-cis-decaprenyl-diphosphate:isopentenyl-diphosphate | Isopentenyldiphosphate + all trans Decaprenyl diphosphate → PPi + Bactoprenyl diphosphate | cytosol | 2.5.1.31 | - | -
murein polymerizing transglycosylase 2 (three linked units) | Undecaprenyl-diphospho-N-acetylmuramoyl--N-acetylglucosamine-L-ala-D-glu-meso-2-6-diaminopimeloyl-D-ala-D-ala + two linked disacharide pentapeptide murein units (uncrosslinked, middle of chain) ⇌ Bactoprenyl diphosphate + three linked disacharide pentapeptide murein units (uncrosslinked, middle of chain) | cytosol | - | - | -
murein crosslinking transpeptidase 1A:(A2pm->D-ala) (periplasm) | three linked disacharide pentapeptide murein units (uncrosslinked, middle of chain) ⇌ 2 D-Alanine + three disacharide linked murein units (pentapeptide crosslinked tetrapeptide (A2pm->D-ala) tetrapeptide corsslinked tetrapeptide (A2pm->D-ala)) (middle of chain) | cytosol | - | - | -
murein D,D-carboxypeptidase (murein5px4p) (periplasm) | H2O + two disacharide linked murein units, pentapeptide crosslinked tetrapeptide (A2pm->D-ala) (middle of chain) ⇌ D-Alanine + two disacharide linked murein units, tetrapeptide corsslinked tetrapeptide (A2pm->D-ala) (middle of chain) | cytosol | 3.4.16.4 | - | -
murein D,D-carboxypeptidase (murein5px4px4p) (periplasm) | H2O + three disacharide linked murein units (pentapeptide crosslinked tetrapeptide (A2pm->D-ala) tetrapeptide corsslinked tetrapeptide (A2pm->D-ala)) (middle of chain) ⇌ D-Alanine + three disacharide linked murein units (tetrapeptide crosslinked tetrapeptide (A2pm->D-ala) & tetrapeptide corsslinked tetrapeptide (A2pm->D-ala)) (middle of chain) | cytosol | 3.4.16.4 | - | -
murein D,D-carboxypeptidase (murein5p5p) (periplasm) | H2O + two linked disacharide pentapeptide murein units (uncrosslinked, middle of chain) ⇌ D-Alanine + two linked disacharide pentapeptide and tetrapeptide murein units (uncrosslinked, middle of chain) | cytosol | 3.4.16.4 | - | -
murein D,D-carboxypeptidase (murein5p4p) (periplasm) | H2O + two linked disacharide pentapeptide and tetrapeptide murein units (uncrosslinked, middle of chain) ⇌ D-Alanine + two linked disacharide tetrapeptide murein units (uncrosslinked, middle of chain) | cytosol | 3.4.16.4 | - | -
murein D,D-carboxypeptidase (murein5p3p) (periplasm) | H2O + two linked disacharide pentapeptide and tripeptide murein units (uncrosslinked, middle of chain) ⇌ D-Alanine + two linked disacharide tetrapeptide and tripeptide murein units (uncrosslinked, middle of chain) | cytosol | 3.4.16.4 | - | -
murein L,D-carboxypeptidase (murein4p4p) (periplasm) | H2O + two linked disacharide tetrapeptide murein units (uncrosslinked, middle of chain) ⇌ D-Alanine + two linked disacharide tetrapeptide and tripeptide murein units (uncrosslinked, middle of chain) | cytosol | 3.4.17.13 | - | -
murein L,D-carboxypeptidase (murein4p3p) (periplasm) | H2O + two linked disacharide tetrapeptide and tripeptide murein units (uncrosslinked, middle of chain) ⇌ D-Alanine + two linked disacharide tripeptide murein units (uncrosslinked, middle of chain) | cytosol | 3.4.17.13 | - | -
D-alanine-poly(phosphoribitol) ligase | 45 ATP + 45 D-Alanine + Prenol-45n teichoic acid → 45 PPi + 45 AMP + Prenol-45n teichoic acid-alanine substituted | cytosol | 6.1.1.13 | - | -
Teichoic acid (D-alanine substituted) export | Prenol-45n teichoic acid-alanine substituted + Peptidoglycan polymer (n-1 subunits) → Undecaprenylphosphate + glycerol teichoic acid (n=45), linked, D-ala substituted | cytosol | 3.6.3.40 | - | -
UDPMurAc(oyl-L-Ala-D-gamma-Glu-L-Lys-D-Ala-D-Ala):undecaprenyl- | Undecaprenylphosphate + UDP-N-acetylmuramoyl-L-alanyl-D-glutamyl-L-lysyl-D-alanyl-D-alanine ⇌ UMP + N-acetylmuramoyl-L-alanyl-D-glutamyl-L-lysyl-D-alanyl-D-alanine-diphosphoundecaprenol | cytosol | 2.7.8.13 | - | -
UDP-N-acetylglucosamine-N-acetylmuramyl-(pentapeptide)pyrophosphoryl-undecaprenol N-acetylglucosamine transferase | UDP-N-acetylglucosamine + N-acetylmuramoyl-L-alanyl-D-glutamyl-L-lysyl-D-alanyl-D-alanine-diphosphoundecaprenol ⇌ UDP + Undecaprenyl-diphospho-N-acetylmuramoyl-(N-acetylglucosamine)-L-alanyl-D-glutamyl-L-lysyl-D-alanyl-D-alanine | cytosol | 2.4.1.227 | - | -
Undecaprenyl-diphospho-N-acetylmuramoyl-(N-acetylglucosamine)- | ATP + NH3 + Undecaprenyl-diphospho-N-acetylmuramoyl-(N-acetylglucosamine)-L-alanyl-D-glutamyl-L-lysyl-D-alanyl-D-alanine → ADP + Phosphate + H+ + Undecaprenyl-diphospho-N-acetylmuramoyl-(N-acetylglucosamine)-L-alanyl-D-glutaminyl-L-lysyl-D-alanyl-D-alanine | cytosol | 6.3.1.2 | - | -
murein D,D-endopeptidase (murein5px4p) (periplasm) | H2O + two disacharide linked murein units, pentapeptide crosslinked tetrapeptide (A2pm->D-ala) (middle of chain) ⇌ two linked disacharide pentapeptide and tetrapeptide murein units (uncrosslinked, middle of chain) | cytosol | - | - | -
5'-ribonucleotide phosphohydrolase | H2O + 5'-Ribonucleotide → Phosphate + H+ + Ribonucleoside | cytosol | 3.1.3.5 | - | -
D-glucitol:NADP+ oxidoreductase | NADPH + H+ + L-Sorbose → NADP + Sorbitol | cytosol | 1.1.1.289 | - | -
S-prenyl-L-cysteine:oxygen oxidoreductase | H2O + O2 + Prenyl-L-cysteine → H2O2 + L-Cysteine + Prenal | cytosol | 1.8.3.5 | - | -
tetradecanoyl-ACP:[acyl-carrier-protein] transferase | CoA + Myristoyl-ACP ⇌ Myristoyl-CoA + ACP | cytosol | 2.3.1.1 | - | -
G3POA_BS | Glycerol-3-phosphate + 0.1 Palmitoyl-CoA + 0.03 strcoa + 0.03 Myristoyl-CoA + 0.07 fa11coa + 0.17 fa12coa + 0.01 fa1coa + 0.2 fa3coa + 0.34 fa4coa + 0.05 fa6coa ⇌ CoA + 0.01 1ag3p_BS | cytosol | 2.3.1.15 | - | -
glycerol-3-phosphate O-acyltransferase | Glycerol-3-phosphate + 0.1 Palmitoyl-CoA + 0.03 strcoa + 0.03 Myristoyl-CoA + 0.07 Iso-C17:0 CoA + 0.17 Anteiso-C17:0 CoA + 0.01 Iso-C14:0 CoA + 0.2 Iso-C15:0 CoA + 0.34 Anteiso-C15:0 CoA + 0.05 Iso-C16:0 CoA ⇌ CoA + 0.01 1ag3p_BS | cytosol | 2.3.1.15 | - | -
myristoyl-glycerol-3-phosphate O-acyltransferase | Glycerol-3-phosphate + Myristoyl-CoA → CoA + 1-tetradecanoyl-sn-glycerol 3-phosphate | cytosol | 2.3.1.15 | - | -
1-tetradecanoyl-sn-glycerol 3-phosphate O-acyltransferase (n-C14:0) | Myristoyl-ACP + 1-tetradecanoyl-sn-glycerol 3-phosphate → ACP + 1,2-ditetradecanoyl-sn-glycerol 3-phosphate | cytosol | 2.3.1.51 | - | -
1-tetradec-7-enoyl-sn-glycerol 3-phosphate O-acyltransferase (n-C14:1) | Tetradecenoyl-ACP + 1-tetradec-7-enoyl-sn-glycerol 3-phosphate ⇌ ACP + 1,2-ditetradec-7-enoyl-sn-glycerol 3-phosphate | cytosol | 2.3.1.51 | - | -
1-octadec-7-enoyl-sn-glycerol 3-phosphate O-acyltransferase (n-C18:1) | Octadecenoyl-ACP + 1-octadec-11-enoyl-sn-glycerol 3-phosphate ⇌ ACP + 1,2-dioctadec-11-enoyl-sn-glycerol 3-phosphate | cytosol | 2.3.1.51 | - | -
glycerol-3-phosphate acyltransferase (C14:1) | Glycerol-3-phosphate + Tetradecenoyl-ACP ⇌ ACP + 1-tetradec-7-enoyl-sn-glycerol 3-phosphate | cytosol | 2.3.1.15 | - | -
glycerol-3-phosphate acyltransferase (C18:1) | Glycerol-3-phosphate + Octadecenoyl-ACP ⇌ ACP + 1-octadec-11-enoyl-sn-glycerol 3-phosphate | cytosol | 2.3.1.15 | - | -
Lysophospholipase L1 (2-acylglycerophosphotidate, n-C18:1) (periplasm) | H2O + 1-octadec-11-enoyl-sn-glycerol 3-phosphate → H+ + Glycerol-3-phosphate + octadecenoate | cytosol | 3.1.1.5 | - | -
glycerol-3-phosphate acyltransferase (C12:0) | Glycerol-3-phosphate + Dodecanoyl-ACP → ACP + 1-dodecanoyl-sn-glycerol 3-phosphate | cytosol | 2.3.1.15 | - | -